ATP-dependent chromatin remodeling - Purpureocillium takamizusanense
KEGG pathway ptkz03082
Organism: Purpureocillium takamizusanense (Eukaryotes > Fungi > Ascomycetes > Sordariomycetes)
The steps and any description are KEGG's general ones. This genome's genes are matched to them by orthology.
Class: Genetic Information Processing > Chromosome

## Genes
* ISW2 (JDV02_002221): chromatin remodeling complex Adenosinetriphosphatase [K11654; EC 5.6.2.-]
* HAT2 (JDV02_005109): Histone acetyltransferase type B subunit 2 [K10752]
* JDV02_006655: uncharacterized protein [K11643; EC 5.6.2.-]
* RPD3 (JDV02_009151): Histone deacetylase [K06067; EC 3.5.1.98]
* SNF5 (JDV02_001002): SWI/SNF chromatin-remodeling complex subunit [K11648]
* ssr2 (JDV02_008018): SWI/SNF and RSC complex subunit Ssr2 [K11649]
* ssr3 (JDV02_005898): Non-specific serine/threonine protein kinase [K11650]
* INO80 (JDV02_004255): Putative DNA helicase ino80 [K11665; EC 5.6.2.-]
* JDV02_007791: uncharacterized protein [K11667]
* JDV02_003727: Ubiquitinyl hydrolase 1 [K05610; EC 3.4.19.12]
* JDV02_010173: Ubiquitinyl hydrolase 1 [K05610; EC 3.4.19.12]
* RVB1 (JDV02_006151): RuvB ATP-dependent DNA helicase pontin [K04499; EC 5.6.2.4]
* RVB2 (JDV02_006192): DNA helicase [K11338; EC 5.6.2.3]
* ARP5 (JDV02_007789): Nuclear actin-protein involved in chromatin remodeling [K11672]
* ARP8 (JDV02_000701): actin-like protein arp8 [K11673]
* JDV02_005176: RNA helicase [K11675]
* JDV02_002649: uncharacterized protein [K11676]
* tfg3 (JDV02_003593): transcription factor TFIIF complex subunit Tfg3 [K03140]
* JDV02_000942: uncharacterized protein [K11680]
* ARP4 (JDV02_009323): NuA4 histone acetyltransferase subunit [K11400]
* SWR1 (JDV02_003449): DNA helicase [K11661; EC 5.6.2.-]
* SWC4 (JDV02_006724): swr complex subunit [K11324]
* YAF9 (JDV02_000912): NuA4 histone H4 acetyltransferase complex and the SWR1 complex subunit [K11341]
* HTA1 (JDV02_003673): histone H2A [K11251]
* HTZ1 (JDV02_010449): histone H2A.Z [K11251]
* ARP6_2 (JDV02_008668): Actin-protein 6 [K11662]
* JDV02_001697: uncharacterized protein [K11663]
* TRA1 (JDV02_005038): transcription-associated protein 1 [K08874]
* EAF3 (JDV02_006051): Esa1p-associated factor [K11339]
* JDV02_007742: uncharacterized protein [K11343]
* EPL1 (JDV02_005311): Enhancer of polycomb-like protein 1 [K11322]
* JDV02_007026: uncharacterized protein [K11344]
* ESA1 (JDV02_006493): Histone acetyltransferase [K11304; EC 2.3.1.48]
